A KEGG organism pathway
Organism: Paraburkholderia phymatum (Prokaryotes > Bacteria > Betaproteobacteria > Paraburkholderia)
Derived from the reference map by orthology, which does not show that the pathway is active here.

## Reaction sequence 1
Step 1: Nitrate => Nitrite. Nitrite + Acceptor + H2O <=> Nitrate + Reduced acceptor (R00798, EC 1.7.99.-). Catalysed by nitrate reductase / nitrite oxidoreductase, alpha subunit: Bphy_6184; nitrate reductase / nitrite oxidoreductase, beta subunit: Bphy_6185; nitrate reductase gamma subunit: Bphy_6187. Alternatively: Nitrate + Hydroquinone <=> Nitrite + Quinone + H2O (R09497, EC 1.7.5.1). Catalysed by nitrate reductase / nitrite oxidoreductase, alpha subunit: Bphy_6184; nitrate reductase / nitrite oxidoreductase, beta subunit: Bphy_6185; nitrate reductase gamma subunit: Bphy_6187.
Step 2: Nitrite => Ammonia. Ammonia + 3 NAD+ + 2 H2O <=> Nitrite + 3 NADH + 3 H+ (R00787, EC 1.7.1.15). Catalysed by nitrite reductase (NADH) large subunit: Bphy_5659; nitrite reductase (NADH) small subunit: Bphy_5660.

## Further reactions
  Nitrogen => Ammonia. 16 ATP + Nitrogen + 8 Reduced ferredoxin + 8 H+ + 16 H2O <=> 16 Orthophosphate + 16 ADP + 8 Oxidized ferredoxin + 2 Ammonia + Hydrogen (R05185, EC 1.18.6.1). Catalysed by nitrogenase molybdenum-iron protein alpha chain: Bphy_7754; nitrogenase iron protein NifH: Bphy_7753, Bphy_7808; nitrogenase molybdenum-iron protein beta chain: Bphy_7755.
  Carbamoyl phosphate => Carbamate. ATP + Carbamate <=> ADP + Carbamoyl phosphate (R01395, EC 2.7.2.2). Catalysed by carbamate kinase: Bphy_6441.
  Ammonia => L-Glutamine. ATP + L-Glutamate + Ammonia <=> ADP + Orthophosphate + L-Glutamine (R00253, EC 6.3.1.2). Catalysed by glutamine synthetase: Bphy_1481, Bphy_5918, Bphy_3572, Bphy_6981, Bphy_7784.
  L-Glutamate <=> Ammonia. L-Glutamate + NAD+ + H2O <=> 2-Oxoglutarate + Ammonia + NADH + H+ (R00243, EC 1.4.1.2, 1.4.1.3). Catalysed by glutamate dehydrogenase (NAD(P)+): Bphy_2574; glutamate dehydrogenase: Bphy_4626.
  L-Glutamate <=> Ammonia. L-Glutamate + NADP+ + H2O <=> 2-Oxoglutarate + Ammonia + NADPH + H+ (R00248, EC 1.4.1.13, 1.4.1.3). Catalysed by glutamate dehydrogenase (NAD(P)+): Bphy_2574; glutamate synthase (NADPH) large chain: Bphy_2788; glutamate synthase (NADPH) small chain: Bphy_2787.
  L-Glutamine => L-Glutamate. 2 L-Glutamate + NADP+ <=> L-Glutamine + 2-Oxoglutarate + NADPH + H+ (R00114, EC 1.4.1.13). Catalysed by glutamate synthase (NADPH) large chain: Bphy_2788; glutamate synthase (NADPH) small chain: Bphy_2787.
  CO2 => HCO3-. HCO3- + H+ <=> CO2 + H2O (R10092, EC 4.2.1.1). Catalysed by carbonic anhydrase: Bphy_0179, Bphy_3786, Bphy_6172, Bphy_3665, Bphy_1176.
  Hydroxylamine => Ammonia. Ammonia + NAD+ + H2O <=> Hydroxylamine + NADH + H+ (R00143, EC 1.7.99.1). Catalysed by hydroxylamine reductase: Bphy_6194.
  2-Nitropropane => Nitrite. Ethylnitronate + Oxygen + Reduced FMN <=> Acetaldehyde + Nitrite + FMN + H2O (R00025, EC 1.13.12.16). Catalysed by nitronate monooxygenase: Bphy_1283, Bphy_7097, Bphy_0157.
  Nitrile => Ammonia. Nitrile + 2 H2O <=> Carboxylate + Ammonia (R00540, EC 3.5.5.1). Catalysed by nitrilase: Bphy_5177, Bphy_6171, Bphy_4561.

## Other genes on the map
  Bphy_2337: major facilitator superfamily MFS_1 [K02575]
  Bphy_6183: cyclic nucleotide-binding protein [K02575]
  Bphy_5658: major facilitator superfamily MFS_1 [K02575]

## Compounds on the reference map, across all species
Oxygen; CO2; Ammonia; L-Glutamate; Formate; L-Glutamine; Nitrite; Carbamoyl phosphate; Hydroxylamine; Nitrate; HCO3-; Formamide; Nitric oxide; Nitrogen; Nitrile; Nitrous oxide; Cyanate; Carbamate; Hydrazine; Nitroalkane

Name of this pathway: Nitrogen metabolism - Paraburkholderia phymatum
KEGG pathway bph00910
Class: Metabolism > Energy metabolism

The biological process of the nitrogen cycle is a complex interplay among many microorganisms catalyzing different reactions, where nitrogen is found in various oxidation states ranging from +5 in nitrate to -3 in ammonia. The core nitrogen cycle involves four reduction pathways and two oxidation pathways. Nitrogen fixation is the process of reducing atmospheric molecular nitrogen to ammonia, a biologically useful reduced form incorporated into amino acids and other vital compounds. The ability of fixing atmospheric nitrogen by the nitrogenase enzyme complex is present in restricted prokaryotes (diazotrophs). The other reduction pathways are assimilatory nitrate reduction and dissimilatory nitrate reduction both for conversion to ammonia, and denitrification. Denitrification is a respiration in which nitrate or nitrite is reduced as a terminal electron acceptor under low oxygen or anoxic conditions, producing gaseous nitrogen compounds (N2, NO and N2O) to the atmosphere. The two oxidation pathways are nitrification and anaerobic ammonium oxidation (anammox). Nitrification is the oxidation of ammonia (NH3) with oxygen into nitrite followed by the oxidation of nitrite into nitrate. The first step is performed by ammonia-oxidizing microorganisms (e.g., Nitrosomonas and Nitrosococcus) and the second step by nitrite-oxidizing microorganisms (e.g., Nitrobacter). Anammox is a biochemical process of oxidizing ammonium (NH4+) into dinitrogen gas (N2) using nitrite as an electron acceptor. It occurs in the anammoxosome, a membrane bound compartment inside the cytoplasm, of anammox bacteria (e.g., Planctomycetes).

## Modules complete in this genome
  Dissimilatory nitrate reduction, nitrate => ammonia (M00530)
  Nitrogen fixation, nitrogen => ammonia (M00175)

## Related pathways
  Arginine biosynthesis; Alanine, aspartate and glutamate metabolism; Cyanoamino acid metabolism; Glyoxylate and dicarboxylate metabolism; Methane metabolism
